# Amino acid metabolism > degradation > branched-chain amino acid > branched-chain alpha-keto acid dehydrogenase complex > E1 2-oxoisovalerate dehydrogenase subcomplex

Organism: Phyllostachys edulis
Source: MapMan bin assignment (PLAZA 5.0)

Amino acid metabolism > degradation > branched-chain amino acid > branched-chain alpha-keto acid dehydrogenase complex > E1 2-oxoisovalerate dehydrogenase subcomplex > subunit alpha (2):
PH02Gene30400, PH02Gene15649

Amino acid metabolism > degradation > branched-chain amino acid > branched-chain alpha-keto acid dehydrogenase complex > E1 2-oxoisovalerate dehydrogenase subcomplex > subunit beta (1):
- PH02Gene25941

Identifier: 4.2.7.2.1
Parent bin: Amino acid metabolism > degradation > branched-chain amino acid > branched-chain alpha-keto acid dehydrogenase complex
Child terms with annotated genes: Amino acid metabolism > degradation > branched-chain amino acid > branched-chain alpha-keto acid dehydrogenase complex > E1 2-oxoisovalerate dehydrogenase subcomplex > subunit alpha (2); Amino acid metabolism > degradation > branched-chain amino acid > branched-chain alpha-keto acid dehydrogenase complex > E1 2-oxoisovalerate dehydrogenase subcomplex > subunit beta (1)
